A KEGG organism pathway
Organism: Eubacterium eligens (Prokaryotes > Bacteria > Clostridia > Lachnospira)
Projected from a reference pathway through KEGG orthologs, so not all of it need apply to this organism.

Genes:
  EUBELI_01321: molecular chaperone HtpG [K04079]
  EUBELI_20272: Hypothetical protein [K13993]

This pathway is Protein processing in endoplasmic reticulum - Eubacterium eligens.
KEGG pathway eel04141
Class: Genetic Information Processing > Folding, sorting and degradation

The endoplasmic reticulum (ER) is a subcellular organelle where proteins are folded with the help of lumenal chaperones. Newly synthesized peptides enter the ER via the sec61 pore and are glycosylated. Correctly folded proteins are packaged into transport vesicles that shuttle them to the Golgi complex. Misfolded proteins are retained within the ER lumen in complex with molecular chaperones. Proteins that are terminally misfolded bind to BiP and are directed toward degradation through the proteasome in a process called ER-associated degradation (ERAD). Accumulation of misfolded proteins in the ER causes ER stress and activates a signaling pathway called the unfolded protein response (UPR). In certain severe situations, however, the protective mechanisms activated by the UPR are not sufficient to restore normal ER function and cells die by apoptosis.
